Oxidative phosphorylation in Denitrobaculum tricleocarpae

Class: Energy metabolism. Proteins placed by automatic annotation (unreviewed entries).

Member: cytochrome-c oxidase (EC 7.1.1.9). Genes: ccoN (FKG95_29215, A0A545ST41), ctaD (FKG95_02400, A0A545U1V7)
  4 Fe(II)-[cytochrome c] + O2 + 8 H(+)(in) = 4 Fe(III)-[cytochrome c] + 2 H2O + 4 H(+)(out) [RHEA:11436]
Other members. Genes: ccoP (FKG95_29200, A0A545ST11)
